Organism: Nostoc edaphicum CCNP1411. Proteins placed by automatic annotation (unreviewed entries).

Sub-pathway: acetyl-CoA from acetate
Step 1 of 2: acetate kinase (EC 2.7.2.1). Genes: ackA (HUN01_08250, A0A7D7LCK0)
  acetate + ATP = acetyl phosphate + ADP [RHEA:11352]

Pathway: acetyl-CoA biosynthesis (metabolic intermediate biosynthesis) in Nostoc edaphicum CCNP1411.
